polyamine metabolism > synthesis > SAM decarboxylase
Chlamydomonas reinhardtii, MapMan bin assignment (MapMan 3, JGI v5.5)

Identifier: 22.1.2
Parent bin: polyamine metabolism > synthesis

Genes assigned to this bin (1):
- CHLRE_03g205900v5 (uncharacterized protein)
